One subsystem of EMBL GEMs Aureimonas altamirensis DSM 21988, a genome-scale metabolic model of Aureimonas altamirensis DSM 21988: 125 reactions and 50 genes.
The model file names no subsystems; reactions are grouped by the subsystem or pathway that their identifiers have in BiGG, VMH, KEGG or MetaCyc, so a group may be only a fragment of its pathway.

1. 3-oxoacyl-[acyl-carrier-protein] reductase (n-C4:0), EC 1.1.1.100
   Acetoacetyl-ACP + H+ + NADPH <-> (3R)-3-Hydroxyacyl-[acyl-carrier protein] + NADP+  (cytosol)
   Genes: WP_060600331.1 or WP_060601231.1 or WP_060601675.1 or WP_060608967.1 or WP_060609462.1

2. 3-hydroxyacyl-[acyl-carrier-protein] dehydratase (n-C4:0), EC 4.2.1.58
   (3R)-3-Hydroxyacyl-[acyl-carrier protein] -> But-2-enoyl-[acyl-carrier protein] + H2O  (cytosol)
   Genes: WP_060602036.1 or WP_060609046.1

3. Enoyl-[acyl-carrier-protein] reductase (NADH) (n-C4:0), EC 2.3.1.-
   But-2-enoyl-[acyl-carrier protein] + H+ + NADH -> Butyryl-ACP (n-C4:0ACP) + NAD+  (cytosol)
   Genes: WP_060606159.1 or WP_060608905.1

4. 3-oxoacyl-[acyl-carrier-protein] synthase (n-C6:0), EC 2.3.1.86
   Butyryl-ACP (n-C4:0ACP) + H+ + Malonyl-[acyl-carrier protein] -> 3-Oxohexanoyl-[acyl-carrier protein] + Acyl carrier protein + CO2  (cytosol)
   Genes: WP_060601680.1 or WP_060607415.1 or WP_060608902.1

5. 3-oxoacyl-[acyl-carrier-protein] reductase (n-C6:0), EC 2.3.1.86
   3-Oxohexanoyl-[acyl-carrier protein] + H+ + NADPH <-> (R)-3-Hydroxyhexanoyl-[acyl-carrier protein] + NADP+  (cytosol)
   Genes: WP_060600331.1 or WP_060601231.1 or WP_060601675.1 or WP_060608967.1 or WP_060609462.1

6. 3-hydroxyacyl-[acyl-carrier-protein] dehydratase (n-C6:0), EC 4.2.1.59
   (R)-3-Hydroxyhexanoyl-[acyl-carrier protein] -> H2O + Trans-Hex-2-enoyl-[acyl-carrier protein]  (cytosol)
   Genes: WP_060602036.1 or WP_060609046.1

7. Enoyl-[acyl-carrier-protein] reductase (NADH) (n-C6:0), EC 2.3.1.-
   H+ + NADH + Trans-Hex-2-enoyl-[acyl-carrier protein] -> Hexanoyl-ACP (n-C6:0ACP) + NAD+  (cytosol)
   Genes: WP_060606159.1 or WP_060608905.1

8. 3-oxoacyl-[acyl-carrier-protein] synthase (n-C8:0), EC 2.3.1.86
   H+ + Hexanoyl-ACP (n-C6:0ACP) + Malonyl-[acyl-carrier protein] -> 3-Oxooctanoyl-[acyl-carrier protein] + Acyl carrier protein + CO2  (cytosol)
   Genes: WP_060601680.1 or WP_060607415.1 or WP_060608902.1

9. 3-oxoacyl-[acyl-carrier-protein] reductase (n-C8:0), EC 2.3.1.86
   3-Oxooctanoyl-[acyl-carrier protein] + H+ + NADPH <-> (R)-3-Hydroxyoctanoyl-[acyl-carrier protein] + NADP+  (cytosol)
   Genes: WP_060600331.1 or WP_060601231.1 or WP_060601675.1 or WP_060608967.1 or WP_060609462.1

10. 3-hydroxyacyl-[acyl-carrier-protein] dehydratase (n-C8:0), EC 4.2.1.59
   (R)-3-Hydroxyoctanoyl-[acyl-carrier protein] -> H2O + Trans-Oct-2-enoyl-[acyl-carrier protein]  (cytosol)
   Genes: WP_060602036.1 or WP_060609046.1

11. Enoyl-[acyl-carrier-protein] reductase (NADH) (n-C8:0), EC 2.3.1.-
   H+ + NADH + Trans-Oct-2-enoyl-[acyl-carrier protein] -> NAD+ + Octanoyl-ACP (n-C8:0ACP)  (cytosol)
   Genes: WP_060606159.1 or WP_060608905.1

12. 3-oxoacyl-[acyl-carrier-protein] synthase (n-C10:0), EC 2.3.1.86
   H+ + Malonyl-[acyl-carrier protein] + Octanoyl-ACP (n-C8:0ACP) -> 3-Oxodecanoyl-[acyl-carrier protein] + Acyl carrier protein + CO2  (cytosol)
   Genes: WP_060601680.1 or WP_060607415.1 or WP_060608902.1

13. 3-oxoacyl-[acyl-carrier-protein] reductase (n-C10:0), EC 2.3.1.86
   3-Oxodecanoyl-[acyl-carrier protein] + H+ + NADPH <-> (R)-3-Hydroxydecanoyl-[acyl-carrier protein] + NADP+  (cytosol)
   Genes: WP_060600331.1 or WP_060601231.1 or WP_060601675.1 or WP_060608967.1 or WP_060609462.1

14. 3-hydroxyacyl-[acyl-carrier-protein] dehydratase (n-C10:0), EC 4.2.1.59
   (R)-3-Hydroxydecanoyl-[acyl-carrier protein] -> H2O + Trans-Dec-2-enoyl-[acyl-carrier protein]  (cytosol)
   Genes: WP_060602036.1 or WP_060609046.1

15. Enoyl-[acyl-carrier-protein] reductase (NADH) (n-C10:0), EC 2.3.1.-
   H+ + NADH + Trans-Dec-2-enoyl-[acyl-carrier protein] -> Decanoyl-ACP (n-C10:0ACP) + NAD+  (cytosol)
   Genes: WP_060606159.1 or WP_060608905.1

16. 3-oxoacyl-[acyl-carrier-protein] synthase (n-C12:0), EC 2.3.1.86
   Decanoyl-ACP (n-C10:0ACP) + H+ + Malonyl-[acyl-carrier protein] -> 3-Oxododecanoyl-[acyl-carrier protein] + Acyl carrier protein + CO2  (cytosol)
   Genes: WP_060601680.1 or WP_060607415.1 or WP_060608902.1

17. 3-oxoacyl-[acyl-carrier-protein] reductase (n-C12:0), EC 2.3.1.86
   3-Oxododecanoyl-[acyl-carrier protein] + H+ + NADPH <-> (R)-3-Hydroxydodecanoyl-[acyl-carrier protein] + NADP+  (cytosol)
   Genes: WP_060600331.1 or WP_060601231.1 or WP_060601675.1 or WP_060608967.1 or WP_060609462.1

18. 3-hydroxyacyl-[acyl-carrier-protein] dehydratase (n-C12:0), EC 4.2.1.59
   (R)-3-Hydroxydodecanoyl-[acyl-carrier protein] -> H2O + Trans-Dodec-2-enoyl-[acyl-carrier protein]  (cytosol)
   Genes: WP_060602036.1 or WP_060609046.1

19. Enoyl-[acyl-carrier-protein] reductase (NADH) (n-C12:0), EC 2.3.1.-
   H+ + NADH + Trans-Dodec-2-enoyl-[acyl-carrier protein] -> Dodecanoyl-ACP (n-C12:0ACP) + NAD+  (cytosol)
   Genes: WP_060606159.1 or WP_060608905.1

20. 3-oxoacyl-[acyl-carrier-protein] synthase (n-C14:0), EC 2.3.1.86
   Dodecanoyl-ACP (n-C12:0ACP) + H+ + Malonyl-[acyl-carrier protein] -> 3-Oxotetradecanoyl-[acyl-carrier protein] + Acyl carrier protein + CO2  (cytosol)
   Genes: WP_060601680.1 or WP_060607415.1 or WP_060608902.1

21. 3-oxoacyl-[acyl-carrier-protein] reductase (n-C14:0), EC 2.3.1.86
   3-Oxotetradecanoyl-[acyl-carrier protein] + H+ + NADPH <-> (R)-3-Hydroxytetradecanoyl-[acyl-carrier protein] + NADP+  (cytosol)
   Genes: WP_060600331.1 or WP_060601231.1 or WP_060601675.1 or WP_060608967.1 or WP_060609462.1

22. 3-hydroxyacyl-[acyl-carrier-protein] dehydratase (n-C14:0), EC 4.2.1.59
   (R)-3-Hydroxytetradecanoyl-[acyl-carrier protein] -> H2O + Trans-Tetradec-2-enoyl-[acyl-carrier protein]  (cytosol)
   Genes: WP_060602036.1 or WP_060609046.1

23. Enoyl-[acyl-carrier-protein] reductase (NADH) (n-C14:0), EC 2.3.1.-
   H+ + NADH + Trans-Tetradec-2-enoyl-[acyl-carrier protein] -> Myristoyl-ACP (n-C14:0ACP) + NAD+  (cytosol)
   Genes: WP_060606159.1 or WP_060608905.1

24. 3-oxoacyl-[acyl-carrier-protein] synthase (n-C16:0), EC 2.3.1.86
   H+ + Malonyl-[acyl-carrier protein] + Myristoyl-ACP (n-C14:0ACP) -> 3-Oxohexadecanoyl-[acyl-carrier protein] + Acyl carrier protein + CO2  (cytosol)
   Genes: WP_060601680.1 or WP_060607415.1 or WP_060608902.1

25. 3-oxoacyl-[acyl-carrier-protein] reductase (n-C16:0), EC 2.3.1.86
   3-Oxohexadecanoyl-[acyl-carrier protein] + H+ + NADPH <-> R-3-hydroxypalmitoyl-[acyl-carrier protein] + NADP+  (cytosol)
   Genes: WP_060600331.1 or WP_060601231.1 or WP_060601675.1 or WP_060608967.1 or WP_060609462.1

26. 3-hydroxyacyl-[acyl-carrier-protein] dehydratase (n-C16:0), EC 4.2.1.59
   R-3-hydroxypalmitoyl-[acyl-carrier protein] -> H2O + Trans-Hexadec-2-enoyl-[acyl-carrier protein]  (cytosol)
   Genes: WP_060602036.1 or WP_060609046.1

27. Enoyl-[acyl-carrier-protein] reductase (NADH) (n-C16:0), EC 1.3.1.9
   H+ + NADH + Trans-Hexadec-2-enoyl-[acyl-carrier protein] -> NAD+ + Palmitoyl-ACP (n-C16:0ACP)  (cytosol)
   Genes: WP_060606159.1 or WP_060608905.1

28. 3-oxoacyl-[acyl-carrier-protein] synthase (n-C18:0), EC 2.3.1.41
   H+ + Malonyl-[acyl-carrier protein] + Palmitoyl-ACP (n-C16:0ACP) -> 3-Oxooctadecanoyl-[acyl-carrier protein] + Acyl carrier protein + CO2  (cytosol)
   Genes: WP_060601680.1 or WP_060607415.1 or WP_060608902.1

29. 3-oxoacyl-[acyl-carrier-protein] reductase (n-C18:0), EC 1.1.1.100
   3-Oxooctadecanoyl-[acyl-carrier protein] + H+ + NADPH <-> (R)-3-Hydroxyoctadecanoyl-[acyl-carrier protein] + NADP+  (cytosol)
   Genes: WP_060600331.1 or WP_060601231.1 or WP_060601675.1 or WP_060608967.1 or WP_060609462.1

30. 3-hydroxyacyl-[acyl-carrier-protein] dehydratase (n-C18:0), EC 4.2.1.61
   (R)-3-Hydroxyoctadecanoyl-[acyl-carrier protein] -> H2O + Trans-octadec-2-enoyl-[acyl-carrier protein]  (cytosol)
   Genes: WP_060602036.1 or WP_060609046.1

31. Enoyl-[acyl-carrier-protein] reductase (NADH) (n-C18:0), EC 1.3.1.9
   H+ + NADH + Trans-octadec-2-enoyl-[acyl-carrier protein] -> NAD+ + Octadecanoyl-ACP (n-C18:0ACP)  (cytosol)
   Genes: WP_060606159.1 or WP_060608905.1

32. Enoyl-[acyl-carrier-protein] reductase (NADPH) (n-C18:0), EC 1.3.1.10
   H+ + NADPH + Trans-octadec-2-enoyl-[acyl-carrier protein] -> NADP+ + Octadecanoyl-ACP (n-C18:0ACP)  (cytosol)
   Genes: WP_060606159.1 or WP_060608905.1

33. Acyl-[acyl-carrier-protein] synthetase (n-C14:0), EC 6.2.1.20
   Acyl carrier protein + ATP + Tetradecanoate (n-C14:0) -> AMP + Myristoyl-ACP (n-C14:0ACP) + Diphosphate  (cytosol)

34. Acyl-[acyl-carrier-protein] synthetase  (n-C16:0), EC 6.2.1.20
   Acyl carrier protein + ATP + Hexadecanoate (n-C16:0) -> AMP + Palmitoyl-ACP (n-C16:0ACP) + Diphosphate  (cytosol)

35. Acyl-[acyl-carrier-protein] synthetase  (n-C16:1)
   Acyl carrier protein + ATP + Hexadecenoate (n-C16:1) -> AMP + Cis-hexadec-9-enoyl-[acyl-carrier protein] (n-C16:1) + Diphosphate  (cytosol)

36. 3-oxoacyl-[acyl-carrier-protein] synthase (n-C18:1), EC 2.3.1.179
   H+ + Cis-hexadec-9-enoyl-[acyl-carrier protein] (n-C16:1) + Malonyl-[acyl-carrier protein] -> 3-oxo-cis-vacc-11-enoyl-[acyl-carrier protein] + Acyl carrier protein + CO2  (cytosol)
   Genes: WP_060601680.1 or WP_060607415.1 or WP_060608902.1

37. 3-oxoacyl-[acyl-carrier-protein] reductase (n-C18:1), EC 1.1.1.100
   3-oxo-cis-vacc-11-enoyl-[acyl-carrier protein] + H+ + NADPH -> (R)-3-hydroxy-cis-vacc-11-enoyl-[acyl-carrier protein] + NADP+  (cytosol)
   Genes: WP_060600331.1 or WP_060601231.1 or WP_060601675.1 or WP_060608967.1 or WP_060609462.1

38. 3-hydroxyacyl-[acyl-carrier-protein] dehydratase (n-C18:1), EC 4.2.1.61
   (R)-3-hydroxy-cis-vacc-11-enoyl-[acyl-carrier protein] -> H2O + Trans-3-cis-11-vacceoyl-[acyl-carrier protein]  (cytosol)
   Genes: WP_060602036.1 or WP_060609046.1

39. Enoyl-[acyl-carrier-protein] reductase (NADH) (n-C18:1), EC 1.3.1.9
   H+ + NADH + Trans-3-cis-11-vacceoyl-[acyl-carrier protein] -> NAD+ + Cis-octadec-11-enoyl-[acyl-carrier protein] (n-C18:1)  (cytosol)
   Genes: WP_060606159.1 or WP_060608905.1

40. Enoyl-[acyl-carrier-protein] reductase (NADPH) (n-C18:1), EC 1.3.1.10
   H+ + NADPH + Trans-3-cis-11-vacceoyl-[acyl-carrier protein] -> NADP+ + Cis-octadec-11-enoyl-[acyl-carrier protein] (n-C18:1)  (cytosol)
   Genes: WP_060606159.1 or WP_060608905.1

41. Acyl-[acyl-carrier-protein] synthetase  (n-C18:0), EC 6.2.1.20
   Acyl carrier protein + ATP + Octadecanoate (n-C18:0) -> AMP + Octadecanoyl-ACP (n-C18:0ACP) + Diphosphate  (cytosol)

42. Acyl-[acyl-carrier-protein] synthetase  (n-C10:0), EC 6.2.1.20
   Acyl carrier protein + ATP + Decanoate (n-C10:0) -> AMP + Decanoyl-ACP (n-C10:0ACP) + Diphosphate  (cytosol)

43. Acyl-[acyl-carrier-protein] synthetase  (n-C8:0), EC 6.2.1.
   Acyl carrier protein + ATP + Octanoate (n-C8:0) -> AMP + Octanoyl-ACP (n-C8:0ACP) + Diphosphate  (cytosol)

44. Enoyl-[acyl-carrier-protein] reductase (NADPH) (n-C16:0), EC 1.3.1.10
   H+ + NADPH + Trans-Hexadec-2-enoyl-[acyl-carrier protein] -> NADP+ + Palmitoyl-ACP (n-C16:0ACP)  (cytosol)
   Genes: WP_060606159.1 or WP_060608905.1

45. Enoyl-[acyl-carrier-protein] reductase (NADPH) (n-C14:0), EC 2.3.1.86
   H+ + NADPH + Trans-Tetradec-2-enoyl-[acyl-carrier protein] -> Myristoyl-ACP (n-C14:0ACP) + NADP+  (cytosol)
   Genes: WP_060606159.1 or WP_060608905.1

46. Enoyl-[acyl-carrier-protein] reductase (NADPH) (n-C12:0), EC 2.3.1.86
   H+ + NADPH + Trans-Dodec-2-enoyl-[acyl-carrier protein] -> Dodecanoyl-ACP (n-C12:0ACP) + NADP+  (cytosol)
   Genes: WP_060606159.1 or WP_060608905.1

47. Enoyl-[acyl-carrier-protein] reductase (NADPH) (n-C10:0), EC 2.3.1.86
   H+ + NADPH + Trans-Dec-2-enoyl-[acyl-carrier protein] -> Decanoyl-ACP (n-C10:0ACP) + NADP+  (cytosol)
   Genes: WP_060606159.1 or WP_060608905.1

48. Trans-2-decenoyl-ACP isomerase
   Trans-Dec-2-enoyl-[acyl-carrier protein] <-> Cis-dec-3-enoyl-[acyl-carrier protein] (n-C10:1)  (cytosol)
   Genes: WP_060609046.1

49. 3-oxoacyl-[acyl-carrier-protein] synthase (n-C12:1), EC 2.3.1.41
   Cis-dec-3-enoyl-[acyl-carrier protein] (n-C10:1) + H+ + Malonyl-[acyl-carrier protein] -> 3-oxo-cis-dodec-5-enoyl-[acyl-carrier protein] + Acyl carrier protein + CO2  (cytosol)
   Genes: WP_060601680.1 or WP_060607415.1 or WP_060608902.1

50. 3-oxoacyl-[acyl-carrier-protein] reductase (n-C12:1), EC 1.1.1.100
   3-oxo-cis-dodec-5-enoyl-[acyl-carrier protein] + H+ + NADPH -> (R)-3-hydroxy-cis-dodec-5-enoyl-[acyl-carrier protein] + NADP+  (cytosol)
   Genes: WP_060600331.1 or WP_060601231.1 or WP_060601675.1 or WP_060608967.1 or WP_060609462.1

51. 3-hydroxyacyl-[acyl-carrier-protein] dehydratase (n-C12:1), EC 4.2.1.61
   (R)-3-hydroxy-cis-dodec-5-enoyl-[acyl-carrier protein] -> H2O + Trans-3-cis-5-dodecenoyl-[acyl-carrier protein]  (cytosol)
   Genes: WP_060602036.1 or WP_060609046.1

52. Enoyl-[acyl-carrier-protein] reductase (NADH) (n-C12:1), EC 1.3.1.9
   H+ + NADH + Trans-3-cis-5-dodecenoyl-[acyl-carrier protein] -> Cis-dodec-5-enoyl-[acyl-carrier protein] (n-C12:1) + NAD+  (cytosol)
   Genes: WP_060606159.1 or WP_060608905.1

53. 3-oxoacyl-[acyl-carrier-protein] synthase (n-C14:1), EC 2.3.1.41
   Cis-dodec-5-enoyl-[acyl-carrier protein] (n-C12:1) + H+ + Malonyl-[acyl-carrier protein] -> 3-oxo-cis-myristol-7-eoyl-[acyl-carrier protein] + Acyl carrier protein + CO2  (cytosol)
   Genes: WP_060601680.1 or WP_060607415.1 or WP_060608902.1

54. 3-oxoacyl-[acyl-carrier-protein] reductase (n-C14:1), EC 1.1.1.100
   3-oxo-cis-myristol-7-eoyl-[acyl-carrier protein] + H+ + NADPH -> (R)-3-hydroxy-cis-myristol-7-eoyl-[acyl-carrier protein] + NADP+  (cytosol)
   Genes: WP_060600331.1 or WP_060601231.1 or WP_060601675.1 or WP_060608967.1 or WP_060609462.1

55. 3-hydroxyacyl-[acyl-carrier-protein] dehydratase (n-C14:1), EC 4.2.1.61
   (R)-3-hydroxy-cis-myristol-7-eoyl-[acyl-carrier protein] -> H2O + Trans-3-cis-7-myristoleoyl-[acyl-carrier protein]  (cytosol)
   Genes: WP_060602036.1 or WP_060609046.1

56. Enoyl-[acyl-carrier-protein] reductase (NADH) (n-C14:1), EC 1.3.1.9
   H+ + NADH + Trans-3-cis-7-myristoleoyl-[acyl-carrier protein] -> NAD+ + Cis-tetradec-7-enoyl-[acyl-carrier protein] (n-C14:1)  (cytosol)
   Genes: WP_060606159.1 or WP_060608905.1

57. 3-oxoacyl-[acyl-carrier-protein] synthase (n-C16:1), EC 2.3.1.41
   H+ + Malonyl-[acyl-carrier protein] + Cis-tetradec-7-enoyl-[acyl-carrier protein] (n-C14:1) -> 3-oxo-cis-palm-9-eoyl-[acyl-carrier protein] + Acyl carrier protein + CO2  (cytosol)
   Genes: WP_060601680.1 or WP_060607415.1 or WP_060608902.1

58. 3-oxoacyl-[acyl-carrier-protein] reductase (n-C16:1), EC 1.1.1.100
   3-oxo-cis-palm-9-eoyl-[acyl-carrier protein] + H+ + NADPH -> (R)-3-hydroxy-cis-palm-9-eoyl-[acyl-carrier protein] + NADP+  (cytosol)
   Genes: WP_060600331.1 or WP_060601231.1 or WP_060601675.1 or WP_060608967.1 or WP_060609462.1

59. 3-hydroxyacyl-[acyl-carrier-protein] dehydratase (n-C16:1), EC 4.2.1.61
   (R)-3-hydroxy-cis-palm-9-eoyl-[acyl-carrier protein] -> H2O + Trans-3-cis-9-palmitoleoyl-[acyl-carrier protein]  (cytosol)
   Genes: WP_060602036.1 or WP_060609046.1

60. Enoyl-[acyl-carrier-protein] reductase (NADH) (n-C16:1), EC 1.3.1.9
   H+ + NADH + Trans-3-cis-9-palmitoleoyl-[acyl-carrier protein] -> Cis-hexadec-9-enoyl-[acyl-carrier protein] (n-C16:1) + NAD+  (cytosol)
   Genes: WP_060606159.1 or WP_060608905.1

61. Enoyl-[acyl-carrier-protein] reductase (NADPH) (n-C16:1), EC 1.3.1.10
   H+ + NADPH + Trans-3-cis-9-palmitoleoyl-[acyl-carrier protein] -> Cis-hexadec-9-enoyl-[acyl-carrier protein] (n-C16:1) + NADP+  (cytosol)
   Genes: WP_060606159.1 or WP_060608905.1

62. Enoyl-[acyl-carrier-protein] reductase (NADPH) (n-C14:1), EC 1.3.1.10
   H+ + NADPH + Trans-3-cis-7-myristoleoyl-[acyl-carrier protein] -> NADP+ + Cis-tetradec-7-enoyl-[acyl-carrier protein] (n-C14:1)  (cytosol)
   Genes: WP_060606159.1 or WP_060608905.1

63. Enoyl-[acyl-carrier-protein] reductase (NADPH) (n-C12:1), EC 1.3.1.10
   H+ + NADPH + Trans-3-cis-5-dodecenoyl-[acyl-carrier protein] -> Cis-dodec-5-enoyl-[acyl-carrier protein] (n-C12:1) + NADP+  (cytosol)
   Genes: WP_060606159.1 or WP_060608905.1

64. Enoyl-[acyl-carrier-protein] reductase (NADPH) (n-C8:0), EC 2.3.1.86
   H+ + NADPH + Trans-Oct-2-enoyl-[acyl-carrier protein] -> NADP+ + Octanoyl-ACP (n-C8:0ACP)  (cytosol)
   Genes: WP_060606159.1 or WP_060608905.1

65. Enoyl-[acyl-carrier-protein] reductase (NADPH) (n-C6:0), EC 2.3.1.86
   H+ + NADPH + Trans-Hex-2-enoyl-[acyl-carrier protein] -> Hexanoyl-ACP (n-C6:0ACP) + NADP+  (cytosol)
   Genes: WP_060606159.1 or WP_060608905.1

66. Enoyl-[acyl-carrier-protein] reductase (NADPH) (n-C4:0), EC 2.3.1.86
   But-2-enoyl-[acyl-carrier protein] + H+ + NADPH -> Butyryl-ACP (n-C4:0ACP) + NADP+  (cytosol)
   Genes: WP_060606159.1 or WP_060608905.1

67. D-alanine-D-alanine ligase (reversible), EC 6.3.2.4
   2 D-Alanine + ATP <-> ADP + D-Alanyl-D-alanine + H+ + Phosphate  (cytosol)
   Genes: WP_060606748.1

68. UDP-N-acetylmuramoyl-L-alanyl-D-glutamyl-meso-2,6-diaminopimeloyl-D-alanyl-D-alanine synthetase, EC 6.3.2.10
   D-Alanyl-D-alanine + ATP + UDP-N-acetylmuramoyl-L-alanyl-D-gamma-glutamyl-meso-2,6-diaminopimelate -> ADP + H+ + Phosphate + UDP-N-acetylmuramoyl-L-alanyl-D-glutamyl-meso-2,6-diaminopimeloyl-D-alanyl-D-alanine  (cytosol)
   Genes: WP_060606728.1

69. Phospho-N-acetylmuramoyl-pentapeptide-transferase (meso-2,6-diaminopimelate), EC 2.7.8.13
   Undecaprenyl phosphate + UDP-N-acetylmuramoyl-L-alanyl-D-glutamyl-meso-2,6-diaminopimeloyl-D-alanyl-D-alanine -> Undecaprenyl-diphospho-N-acetylmuramoyl-L-alanyl-D-glutamyl-meso-2,6-diaminopimeloyl-D-alanyl-D-alanine + UMP  (cytosol)
   Genes: WP_060606731.1

70. UDP-N-acetylglucosamine-N-acetylmuramyl-(pentapeptide)pyrophosphoryl-undecaprenol N-acetylglucosamine transferase, EC 2.4.1.227
   UDP-N-acetyl-D-glucosamine + Undecaprenyl-diphospho-N-acetylmuramoyl-L-alanyl-D-glutamyl-meso-2,6-diaminopimeloyl-D-alanyl-D-alanine -> H+ + Undecaprenyl-diphospho-N-acetylmuramoyl-(N-acetylglucosamine)-L-ala-D-glu-meso-2,6-diaminopimeloyl-D-ala-D-ala + UDP  (cytosol)
   Genes: WP_060606740.1

71. Ethanolamine ammonia-lyase, EC 4.3.1.7
   Ethanolamine -> Acetaldehyde + Ammonium  (cytosol)
   Genes: WP_060606457.1 and WP_060606460.1

72. Fatty-acid-CoA ligase (decanoate transport via vectoral Co-A coupling)
   ATP [cytosol] + CoA [cytosol] + Decanoate (n-C10:0) [periplasm] + H+ [periplasm] -> AMP [cytosol] + Decanoyl-CoA (n-C10:0CoA) [cytosol] + H+ [cytosol] + Diphosphate [cytosol]
   Genes: WP_060605288.1 or WP_060609307.1 or WP_060609392.1

73. Fatty-acid-CoA thioesterase (decanoate), EC 3.1.2.2
   Decanoyl-CoA (n-C10:0CoA) + H2O -> CoA + Decanoate (n-C10:0) + H+  (cytosol)
   Genes: WP_060609070.1

74. Fatty-acid-CoA ligase (dodecanoate transport via vectoral Co-A coupling)
   ATP [cytosol] + CoA [cytosol] + Dodecanoate (n-C12:0) [periplasm] + H+ [periplasm] -> AMP [cytosol] + Dodecanoyl-CoA (n-C12:0CoA) [cytosol] + H+ [cytosol] + Diphosphate [cytosol]
   Genes: WP_060605288.1 or WP_060609307.1 or WP_060609392.1

75. Fatty-acid-CoA thioesterase (dodecanoate), EC 3.1.2.2
   Dodecanoyl-CoA (n-C12:0CoA) + H2O -> CoA + Dodecanoate (n-C12:0) + H+  (cytosol)
   Genes: WP_060609070.1

76. Fatty-acid-CoA ligase (tetradecanoate transport via vectoral Co-A coupling)
   ATP [cytosol] + CoA [cytosol] + H+ [periplasm] + Tetradecanoate (n-C14:0) [periplasm] -> AMP [cytosol] + H+ [cytosol] + Diphosphate [cytosol] + Tetradecanoyl-CoA (n-C14:0CoA) [cytosol]
   Genes: WP_060605288.1 or WP_060609307.1 or WP_060609392.1

77. Fatty-acid-CoA thioesterase (tetradecanoate), EC 3.1.2.2
   H2O + Tetradecanoyl-CoA (n-C14:0CoA) -> CoA + H+ + Tetradecanoate (n-C14:0)  (cytosol)
   Genes: WP_060604255.1 or WP_060609070.1

78. Fatty-acid-CoA ligase (tetradecenoate transport via vectoral Co-A coupling)
   ATP [cytosol] + CoA [cytosol] + H+ [periplasm] + Tetradecenoate (n-C14:1) [periplasm] -> AMP [cytosol] + H+ [cytosol] + Diphosphate [cytosol] + Tetradecenoyl-CoA (n-C14:1CoA) [cytosol]
   Genes: WP_060605288.1 or WP_060609307.1 or WP_060609392.1

79. Fatty-acid-CoA thioesterase (tetradecenoate)
   H2O + Tetradecenoyl-CoA (n-C14:1CoA) -> CoA + H+ + Tetradecenoate (n-C14:1)  (cytosol)
   Genes: WP_060609070.1

80. Fatty-acid-CoA ligase (hexadecanoate transport via vectoral Co-A coupling)
   ATP [cytosol] + CoA [cytosol] + H+ [periplasm] + Hexadecanoate (n-C16:0) [periplasm] -> AMP [cytosol] + H+ [cytosol] + Palmitoyl-CoA (n-C16:0CoA) [cytosol] + Diphosphate [cytosol]
   Genes: WP_060605288.1 or WP_060609307.1 or WP_060609392.1

81. Fatty-acid-CoA thioesterase (hexadecanoate), EC 3.1.2.22
   H2O + Palmitoyl-CoA (n-C16:0CoA) -> CoA + H+ + Hexadecanoate (n-C16:0)  (cytosol)
   Genes: WP_060604255.1 or WP_060609070.1

82. Fatty-acid-CoA ligase (hexadecenoate transport via vectoral Co-A coupling)
   ATP [cytosol] + CoA [cytosol] + H+ [periplasm] + Hexadecenoate (n-C16:1) [periplasm] -> AMP [cytosol] + H+ [cytosol] + Hexadecenoyl-CoA (n-C16:1CoA) [cytosol] + Diphosphate [cytosol]
   Genes: WP_060605288.1 or WP_060609307.1 or WP_060609392.1

83. Fatty-acid-CoA thioesterase (hexadecenoate)
   H2O + Hexadecenoyl-CoA (n-C16:1CoA) -> CoA + H+ + Hexadecenoate (n-C16:1)  (cytosol)
   Genes: WP_060604255.1 or WP_060609070.1

84. Fatty-acid-CoA ligase (octadecanoate transport via vectoral Co-A coupling)
   ATP [cytosol] + CoA [cytosol] + H+ [periplasm] + Octadecanoate (n-C18:0) [periplasm] -> AMP [cytosol] + H+ [cytosol] + Diphosphate [cytosol] + Stearoyl-CoA (n-C18:0CoA) [cytosol]
   Genes: WP_060605288.1 or WP_060609307.1 or WP_060609392.1

85. Fatty-acid-CoA thioesterase (octadecanoate), EC 3.1.2.2
   H2O + Stearoyl-CoA (n-C18:0CoA) -> CoA + H+ + Octadecanoate (n-C18:0)  (cytosol)
   Genes: WP_060609070.1

86. Fatty-acid-CoA ligase (octadecenoate transport via vectoral Co-A coupling)
   ATP [cytosol] + CoA [cytosol] + H+ [periplasm] + Octadecenoate (n-C18:1) [periplasm] -> AMP [cytosol] + H+ [cytosol] + Octadecenoyl-CoA (n-C18:1CoA) [cytosol] + Diphosphate [cytosol]
   Genes: WP_060605288.1 or WP_060609307.1 or WP_060609392.1

87. Fatty-acid-CoA thioesterase (octadecenoate)
   H2O + Octadecenoyl-CoA (n-C18:1CoA) -> CoA + H+ + Octadecenoate (n-C18:1)  (cytosol)
   Genes: WP_060609070.1

88. Fatty-acid-CoA ligase (hexanoate transport via vectoral Co-A coupling)
   ATP [cytosol] + CoA [cytosol] + H+ [periplasm] + Hexanoate (n-C6:0) [periplasm] -> AMP [cytosol] + H+ [cytosol] + Hexanoyl-CoA (n-C6:0CoA) [cytosol] + Diphosphate [cytosol]
   Genes: WP_060605288.1 or WP_060609307.1 or WP_060609392.1

89. Fatty-acid-CoA thioesterase (hexanoate)
   H2O + Hexanoyl-CoA (n-C6:0CoA) -> CoA + H+ + Hexanoate (n-C6:0)  (cytosol)
   Genes: WP_060609070.1

90. Fatty-acid-CoA ligase (octanoate transport via vectoral Co-A coupling)
   ATP [cytosol] + CoA [cytosol] + H+ [periplasm] + Octanoate (n-C8:0) [periplasm] -> AMP [cytosol] + H+ [cytosol] + Octanoyl-CoA (n-C8:0CoA) [cytosol] + Diphosphate [cytosol]
   Genes: WP_060605288.1 or WP_060609307.1 or WP_060609392.1

91. Fatty-acid-CoA thioesterase (octanoate)
   H2O + Octanoyl-CoA (n-C8:0CoA) -> CoA + H+ + Octanoate (n-C8:0)  (cytosol)
   Genes: WP_060609070.1

92. Glucosamine-1-phosphate N-acetyltransferase, EC 2.3.1.157
   Acetyl-CoA + D-Glucosamine 1-phosphate -> N-Acetyl-D-glucosamine 1-phosphate + CoA + H+  (cytosol)
   Genes: WP_060608097.1

93. UDP-N-acetylglucosamine diphosphorylase, EC 2.7.7.23
   N-Acetyl-D-glucosamine 1-phosphate + H+ + UTP -> Diphosphate + UDP-N-acetyl-D-glucosamine  (cytosol)
   Genes: WP_060608097.1

94. UDP-N-acetylglucosamine 1-carboxyvinyltransferase, EC 2.5.1.7
   Phosphoenolpyruvate + UDP-N-acetyl-D-glucosamine -> Phosphate + UDP-N-acetyl-3-O-(1-carboxyvinyl)-D-glucosamine  (cytosol)
   Genes: WP_060608697.1

95. UDP-N-acetylenolpyruvoylglucosamine reductase, EC 1.3.1.98
   H+ + NADPH + UDP-N-acetyl-3-O-(1-carboxyvinyl)-D-glucosamine -> NADP+ + UDP-N-acetylmuramate  (cytosol)
   Genes: WP_060606745.1

96. UDP-N-acetylmuramoyl-L-alanine synthetase, EC 6.3.2.8
   L-Alanine + ATP + UDP-N-acetylmuramate -> ADP + H+ + Phosphate + UDP-N-acetylmuramoyl-L-alanine  (cytosol)
   Genes: WP_060606742.1

97. UDP-N-acetylmuramoyl-L-alanyl-D-glutamate synthetase, EC 6.3.2.9
   ATP + D-Glutamate + UDP-N-acetylmuramoyl-L-alanine -> ADP + H+ + Phosphate + UDP-N-acetylmuramoyl-L-alanyl-D-glutamate  (cytosol)
   Genes: WP_060606733.1

98. UDP-N-acetylmuramoyl-L-alanyl-D-glutamyl-meso-2,6-diaminopimelate synthetase, EC 6.3.2.13
   Meso-2,6-Diaminoheptanedioate + ATP + UDP-N-acetylmuramoyl-L-alanyl-D-glutamate -> ADP + H+ + Phosphate + UDP-N-acetylmuramoyl-L-alanyl-D-gamma-glutamyl-meso-2,6-diaminopimelate  (cytosol)
   Genes: WP_060606725.1

99. Alpha-D-glucose cytidylyltransferase, EC 2.7.7.33
   CTP + D-Glucose 1-phosphate + H+ <-> Diphosphate + CDP-glucose  (cytosol)

100. CDP glucose 4 6 dehydratase, EC 4.2.1.45
   CDP-glucose -> H2O + CDP-4-dehydro-6-deoxy-D-glucose  (cytosol)

101. CDP 4 dehydro 6 deoxyglucose reductase
   H+ + NADH + CDP-4-dehydro-6-deoxy-D-glucose -> H2O + NAD+ + CDP-4-dehydro-3-6-dideoxy-D-glucose  (cytosol)

102. CDP abequose synthase
   H+ + NADH + CDP-4-dehydro-3-6-dideoxy-D-glucose -> NAD+ + CDP-abequose  (cytosol)

103. Abequosyl transferase
   CDP-abequose + Undecaprenyl diphosphate galactose-rhamnose-mannose -> CDP + H+ + Undecaprenyl diphosphate galactose-rhamnose-mannose-abequose  (cytosol)

104. O-antigen Acetyl-Transferase
   Acetyl-CoA + Undecaprenyl diphosphate galactose-rhamnose-mannose-abequose -> CoA + Undecaprenyl diphosphate galactose-rhamnose-mannose-abequose-acetyl  (cytosol)

105. Glucose-1-phosphate thymidylyltransferase, EC 2.7.7.24
   DTTP + D-Glucose 1-phosphate + H+ -> DTDPglucose + Diphosphate  (cytosol)
   Genes: WP_060610484.1

106. DTDPglucose 4,6-dehydratase, EC 4.2.1.46
   DTDPglucose -> DTDP-4-dehydro-6-deoxy-D-glucose + H2O  (cytosol)
   Genes: WP_060610466.1 or WP_060610481.1

107. DTDP-4-dehydrorhamnose 3,5-epimerase, EC 5.1.3.13
   DTDP-4-dehydro-6-deoxy-D-glucose -> DTDP-4-dehydro-6-deoxy-L-mannose  (cytosol)
   Genes: WP_060610673.1

108. DTDP-4-dehydrorhamnose reductase, EC 1.1.1.133
   DTDP-4-dehydro-6-deoxy-L-mannose + H+ + NADPH -> DTDP-L-rhamnose + NADP+  (cytosol)
   Genes: WP_060610670.1

109. Rhamnosyl transferase
   DTDP-L-rhamnose + Undecaprenyl diphosphate galactose -> DTDP + H+ + Undecaprenyl diphosphate galactose-rhamnose  (cytosol)

110. Mannosyl transferase
   GDP-D-mannose + Undecaprenyl diphosphate galactose-rhamnose -> GDP + H+ + Undecaprenyl diphosphate galactose-rhamnose-mannose  (cytosol)

111. UTP-glucose-1-phosphate uridylyltransferase (irreversible), EC 2.7.7.9
   D-Glucose 1-phosphate + H+ + UTP -> Diphosphate + UDPglucose  (cytosol)
   Genes: WP_060603212.1

112. UDPglucose 6-dehydrogenase, EC 1.1.1.22
   H2O + 2 NAD+ + UDPglucose -> 3 H+ + 2 NADH + UDP-D-glucuronate  (cytosol)
   Genes: WP_060602450.1 or WP_082646797.1

113. Glutamine-fructose-6-phosphate transaminase, EC 2.6.1.16
   D-Fructose 6-phosphate + L-Glutamine -> D-Glucosamine 6-phosphate + L-Glutamate  (cytosol)
   Genes: WP_060602660.1 or WP_060607446.1

114. Phosphoglucosamine mutase, EC 5.4.2.10
   D-Glucosamine 1-phosphate <-> D-Glucosamine 6-phosphate  (cytosol)
   Genes: WP_060600227.1 or WP_060601319.1

115. Glutamate racemase, EC 5.1.1.3
   D-Glutamate <-> L-Glutamate  (cytosol)
   Genes: WP_060600699.1

116. Mannose-1-phosphate guanylyltransferase (GDP), EC 2.7.7.22
   GDP + H+ + D-Mannose 1-phosphate -> GDP-D-mannose + Phosphate  (cytosol)
   Genes: WP_060601317.1

117. GDP-mannose mannosyl hydrolase
   GDP-D-mannose + H2O -> GDP + H+ + D-Mannose  (cytosol)
   Genes: WP_060600635.1

118. Murein D,D-carboxypeptidase (murein5px4p) (periplasm), EC 3.4.16.4
   H2O + Two disacharide linked murein units, pentapeptide crosslinked tetrapeptide (A2pm->D-ala) (middle of chain) -> D-Alanine + Two disacharide linked murein units, tetrapeptide corsslinked tetrapeptide (A2pm->D-ala) (middle of chain)  (extracellular space)
   Genes: WP_060606974.1

119. Murein D,D-carboxypeptidase (murein5px4px4p) (periplasm), EC 3.4.16.4
   H2O + Three disacharide linked murein units (pentapeptide crosslinked tetrapeptide (A2pm->D-ala) tetrapeptide corsslinked tetrapeptide (A2pm->D-ala)) (middle of chain) -> D-Alanine + Three disacharide linked murein units (tetrapeptide crosslinked tetrapeptide (A2pm->D-ala) & tetrapeptide corsslinked tetrapeptide (A2pm->D-ala)) (middle of chain)  (extracellular space)
   Genes: WP_060606974.1

120. Murein D,D-carboxypeptidase (murein5p5p) (periplasm), EC 3.4.16.4
   H2O + Two linked disacharide pentapeptide murein units (uncrosslinked, middle of chain) -> D-Alanine + Two linked disacharide pentapeptide and tetrapeptide murein units (uncrosslinked, middle of chain)  (extracellular space)
   Genes: WP_060606974.1

121. Murein D,D-carboxypeptidase (murein5p4p) (periplasm), EC 3.4.16.4
   H2O + Two linked disacharide pentapeptide and tetrapeptide murein units (uncrosslinked, middle of chain) -> D-Alanine + Two linked disacharide tetrapeptide murein units (uncrosslinked, middle of chain)  (extracellular space)
   Genes: WP_060606974.1

122. Murein D,D-carboxypeptidase (murein5p3p) (periplasm), EC 3.4.16.4
   H2O + Two linked disacharide pentapeptide and tripeptide murein units (uncrosslinked, middle of chain) -> D-Alanine + Two linked disacharide tetrapeptide and tripeptide murein units (uncrosslinked, middle of chain)  (extracellular space)
   Genes: WP_060606974.1

123. Myo-inositol 1-phosphatase, EC 3.1.3.25
   H2O + 1D-myo-Inositol 1-phosphate -> Myo-Inositol + Phosphate  (cytosol)
   Genes: WP_060603108.1 or WP_060606463.1 or WP_060608296.1

124. Undecaprenyl-diphosphatase
   H2O + Undecaprenyl diphosphate -> H+ + Phosphate + Undecaprenyl phosphate  (cytosol)
   Genes: WP_060605962.1 or WP_060609857.1

125. Undecaprenol-phosphate galactosephosphotransferase
   2 H+ + Undecaprenyl phosphate + UDPgalactose -> UMP + Undecaprenyl diphosphate galactose  (cytosol)

Genes: WP_060602036.1, WP_060609046.1, WP_060600331.1, WP_060601231.1, WP_060601675.1, WP_060608967.1, WP_060609462.1, WP_060601680.1, WP_060607415.1, WP_060608902.1, WP_060606748.1, WP_060606159.1, WP_060608905.1, WP_060606457.1, WP_060606460.1, WP_060609070.1, WP_060604255.1, WP_060605288.1, WP_060609307.1, WP_060609392.1, WP_060608097.1, WP_060610484.1, WP_060603212.1, WP_060600635.1, WP_060602660.1, WP_060607446.1, WP_060600699.1, WP_060601317.1, WP_060606974.1, WP_060603108.1, WP_060606463.1, WP_060608296.1, WP_060606731.1, WP_060600227.1, WP_060601319.1, WP_060610673.1, WP_060610670.1, WP_060610466.1, WP_060610481.1, WP_060606725.1, WP_060608697.1, WP_060606740.1, WP_060606733.1, WP_060606742.1, WP_060606745.1, WP_060605962.1, WP_060609857.1, WP_060602450.1, WP_082646797.1, WP_060606728.1

Subsystem: Cell Envelope Biosynthesis